Phospholipid biosynthesis in Fastidiosipila sanguinis CCUG 47711

Genome GCF_002998295.1 (Clostridia); 4 of 8 orthologous groups present.

- PlsC, 1-acyl-sn-glycerol-3-phosphate acyltransferase (COG0204; EC 2.3.1.51): C5Q98_RS03370 (WP_106012308.1, 244 aa), C5Q98_RS04380 (WP_158695708.1, 291 aa)
- CdsA, CDP-diglyceride synthetase (COG0575; EC 2.7.7.41): C5Q98_RS02555 (WP_106012165.1, 319 aa)
- PgsA, Phosphatidylglycerophosphate synthase (COG0558; EC 2.7.8.5): C5Q98_RS01910 (WP_158695676.1, 210 aa), C5Q98_RS02455 (WP_106012147.1, 196 aa)
- PgpB, Membrane-associated phospholipid phosphatase (COG0671; EC 3.1.3.27): C5Q98_RS05815 (WP_106012707.1, 173 aa)
Not found in this genome: PlsB (COG2937), Cls (COG1502), Psd (COG0688), PgpA (COG1267)
